Transport, extracellular in Eggerthella lenta AN51LG
Subsystem of AGORA2 Eggerthella lenta AN51LG, a genome-scale metabolic model of Eggerthella lenta AN51LG, version 2.01. It holds 103 reactions and 128 genes.

reaction | equation | compartment | EC | gene rule | PMID
2OBUTt2r: 2-Oxobutanoate transport via proton symport, reversible | 2-Oxobutanoate [extracellular space] + H+ [extracellular space] <=> 2-Oxobutanoate [cytosol] + H+ [cytosol] | several | - | - | -
ACtr: acetate transporter | Acetate [extracellular space] <=> Acetate [cytosol] | several | - | - | -
ADNCNT3tc: Adenosine Transport Cnt3 | Adenosine [extracellular space] + H+ [extracellular space] <=> Adenosine [cytosol] + H+ [cytosol] | several | - | - | -
ADOCBLabc: Adenosylcobalamin transport via ABC system | Adenosylcobalamin [extracellular space] + ATP [cytosol] + H2O [cytosol] => Adenosylcobalamin [cytosol] + ADP [cytosol] + H+ [cytosol] + phosphate [cytosol] | several | - | unknown genes and (Eggerthella_lenta_AN51LG.CDS.2844 or Eggerthella_lenta_AN51LG.CDS.2844_CDS) | -
ALAASPabc: L-alanyl-L-aspartate transport via ABC system | L-alanyl-L-aspartate [extracellular space] + ATP [cytosol] + H2O [cytosol] => ADP [cytosol] + L-alanyl-L-aspartate [cytosol] + H+ [cytosol] + phosphate [cytosol] | several | - | (Eggerthella_lenta_AN51LG.CDS.374_CDS or Eggerthella_lenta_AN51LG.CDS.1631_CDS or Eggerthella_lenta_AN51LG.CDS.1631 or Eggerthella_lenta_AN51LG.CDS.374) or (Eggerthella_lenta_AN51LG.CDS.372_CDS or Eggerthella_lenta_AN51LG.CDS.372) or (Eggerthella_lenta_AN51LG.CDS.373_CDS or Eggerthella_lenta_AN51LG.CDS.373) or (Eggerthella_lenta_AN51LG.CDS.1576_CDS or Eggerthella_lenta_AN51LG.CDS.1576) or (Eggerthella_lenta_AN51LG.CDS.370_CDS or Eggerthella_lenta_AN51LG.CDS.370) | -
ALAGLNabc: L-alanyl-L-glutamine transport via ABC system | L-alanyl-L-glutamine [extracellular space] + ATP [cytosol] + H2O [cytosol] => ADP [cytosol] + L-alanyl-L-glutamine [cytosol] + H+ [cytosol] + phosphate [cytosol] | several | - | (Eggerthella_lenta_AN51LG.CDS.374 or Eggerthella_lenta_AN51LG.CDS.1631_CDS or Eggerthella_lenta_AN51LG.CDS.374_CDS or Eggerthella_lenta_AN51LG.CDS.1631) or (Eggerthella_lenta_AN51LG.CDS.372_CDS or Eggerthella_lenta_AN51LG.CDS.372) or (Eggerthella_lenta_AN51LG.CDS.373_CDS or Eggerthella_lenta_AN51LG.CDS.373) or (Eggerthella_lenta_AN51LG.CDS.1576_CDS or Eggerthella_lenta_AN51LG.CDS.1576) or (Eggerthella_lenta_AN51LG.CDS.370_CDS or Eggerthella_lenta_AN51LG.CDS.370) | -
ALAGLUabc: L-alanyl-L-glutamate transport via ABC system | L-alanyl-L-glutamate [extracellular space] + ATP [cytosol] + H2O [cytosol] => ADP [cytosol] + L-alanyl-L-glutamate [cytosol] + H+ [cytosol] + phosphate [cytosol] | several | - | (Eggerthella_lenta_AN51LG.CDS.374 or Eggerthella_lenta_AN51LG.CDS.1631_CDS or Eggerthella_lenta_AN51LG.CDS.1631 or Eggerthella_lenta_AN51LG.CDS.374_CDS) or (Eggerthella_lenta_AN51LG.CDS.372 or Eggerthella_lenta_AN51LG.CDS.372_CDS) or (Eggerthella_lenta_AN51LG.CDS.373_CDS or Eggerthella_lenta_AN51LG.CDS.373) or (Eggerthella_lenta_AN51LG.CDS.1576_CDS or Eggerthella_lenta_AN51LG.CDS.1576) or (Eggerthella_lenta_AN51LG.CDS.370_CDS or Eggerthella_lenta_AN51LG.CDS.370) | -
ALAGLYabc: L-alanylglycine transport via ABC system | L-alanylglycine [extracellular space] + ATP [cytosol] + H2O [cytosol] => ADP [cytosol] + L-alanylglycine [cytosol] + H+ [cytosol] + phosphate [cytosol] | several | - | (Eggerthella_lenta_AN51LG.CDS.1631 or Eggerthella_lenta_AN51LG.CDS.1631_CDS or Eggerthella_lenta_AN51LG.CDS.374_CDS or Eggerthella_lenta_AN51LG.CDS.374) or (Eggerthella_lenta_AN51LG.CDS.372 or Eggerthella_lenta_AN51LG.CDS.372_CDS) or (Eggerthella_lenta_AN51LG.CDS.373_CDS or Eggerthella_lenta_AN51LG.CDS.373) or (Eggerthella_lenta_AN51LG.CDS.1576_CDS or Eggerthella_lenta_AN51LG.CDS.1576) or (Eggerthella_lenta_AN51LG.CDS.370 or Eggerthella_lenta_AN51LG.CDS.370_CDS) | -
ALAHISabc: L-alanyl-L-histidine transport via ABC system | L-alanyl-L-histidine [extracellular space] + ATP [cytosol] + H2O [cytosol] => ADP [cytosol] + L-alanyl-L-histidine [cytosol] + H+ [cytosol] + phosphate [cytosol] | several | - | (Eggerthella_lenta_AN51LG.CDS.1631_CDS or Eggerthella_lenta_AN51LG.CDS.374_CDS or Eggerthella_lenta_AN51LG.CDS.1631 or Eggerthella_lenta_AN51LG.CDS.374) or (Eggerthella_lenta_AN51LG.CDS.372_CDS or Eggerthella_lenta_AN51LG.CDS.372) or (Eggerthella_lenta_AN51LG.CDS.373_CDS or Eggerthella_lenta_AN51LG.CDS.373) or (Eggerthella_lenta_AN51LG.CDS.1576_CDS or Eggerthella_lenta_AN51LG.CDS.1576) or (Eggerthella_lenta_AN51LG.CDS.370 or Eggerthella_lenta_AN51LG.CDS.370_CDS) | -
ALALEUabc: L-alanyl-L-leucine transport via ABC system | L-alanyl-L-leucine [extracellular space] + ATP [cytosol] + H2O [cytosol] => ADP [cytosol] + L-alanyl-L-leucine [cytosol] + H+ [cytosol] + phosphate [cytosol] | several | - | (Eggerthella_lenta_AN51LG.CDS.374 or Eggerthella_lenta_AN51LG.CDS.374_CDS or Eggerthella_lenta_AN51LG.CDS.1631_CDS or Eggerthella_lenta_AN51LG.CDS.1631) or (Eggerthella_lenta_AN51LG.CDS.372_CDS or Eggerthella_lenta_AN51LG.CDS.372) or (Eggerthella_lenta_AN51LG.CDS.373 or Eggerthella_lenta_AN51LG.CDS.373_CDS) or (Eggerthella_lenta_AN51LG.CDS.1576 or Eggerthella_lenta_AN51LG.CDS.1576_CDS) or (Eggerthella_lenta_AN51LG.CDS.370_CDS or Eggerthella_lenta_AN51LG.CDS.370) | -
ALATHRabc: L-alanyl-L-threonine transport via ABC system | L-alanyl-L-threonine [extracellular space] + ATP [cytosol] + H2O [cytosol] => ADP [cytosol] + L-alanyl-L-threonine [cytosol] + H+ [cytosol] + phosphate [cytosol] | several | - | (Eggerthella_lenta_AN51LG.CDS.374 or Eggerthella_lenta_AN51LG.CDS.1631_CDS or Eggerthella_lenta_AN51LG.CDS.374_CDS or Eggerthella_lenta_AN51LG.CDS.1631) or (Eggerthella_lenta_AN51LG.CDS.372_CDS or Eggerthella_lenta_AN51LG.CDS.372) or (Eggerthella_lenta_AN51LG.CDS.373 or Eggerthella_lenta_AN51LG.CDS.373_CDS) or (Eggerthella_lenta_AN51LG.CDS.1576_CDS or Eggerthella_lenta_AN51LG.CDS.1576) or (Eggerthella_lenta_AN51LG.CDS.370 or Eggerthella_lenta_AN51LG.CDS.370_CDS) | -
ALAt2r: L-Alanine Reversible Transport via Proton Symport | L-alanine [extracellular space] + H+ [extracellular space] <=> L-alanine [cytosol] + H+ [cytosol] | several | - | - | -
ALLTNt2r: Allatoin transport in via proton symport | Allantoin [extracellular space] + H+ [extracellular space] <=> Allantoin [cytosol] + H+ [cytosol] | several | - | Eggerthella_lenta_AN51LG.CDS.1812 or Eggerthella_lenta_AN51LG.CDS.1812_CDS or Eggerthella_lenta_AN51LG.CDS.799_CDS or Eggerthella_lenta_AN51LG.CDS.799 | -
ARGt2: L arginine transport in via proton symport | L-arginine [extracellular space] + H+ [extracellular space] => L-arginine [cytosol] + H+ [cytosol] | several | - | - | -
r1667: Y+Lat2 Utilized Transport | L-arginine [extracellular space] + Ornithine [cytosol] <=> L-arginine [cytosol] + Ornithine [extracellular space] | several | - | Eggerthella_lenta_AN51LG.CDS.3028_CDS or Eggerthella_lenta_AN51LG.CDS.3004 or Eggerthella_lenta_AN51LG.CDS.23_CDS or Eggerthella_lenta_AN51LG.CDS.3028 or Eggerthella_lenta_AN51LG.CDS.2688_CDS or Eggerthella_lenta_AN51LG.CDS.1066_CDS or Eggerthella_lenta_AN51LG.CDS.1066 or Eggerthella_lenta_AN51LG.CDS.1502 or Eggerthella_lenta_AN51LG.CDS.1283_CDS or Eggerthella_lenta_AN51LG.CDS.3004_CDS or Eggerthella_lenta_AN51LG.CDS.2688 or Eggerthella_lenta_AN51LG.CDS.23 or Eggerthella_lenta_AN51LG.CDS.1283 or Eggerthella_lenta_AN51LG.CDS.1502_CDS | -
ASNt2r: L-asparagine reversible transport via proton symport | L-asparagine [extracellular space] + H+ [extracellular space] <=> L-asparagine [cytosol] + H+ [cytosol] | several | - | - | -
ASO3t: arsenite transport via diffusion | arsenite [extracellular space] <=> arsenite [cytosol] | several | - | Eggerthella_lenta_AN51LG.CDS.1770_CDS or Eggerthella_lenta_AN51LG.CDS.1770 | -
ASO4t: Arsenate transport via permease | arsenate [extracellular space] <=> arsenate [cytosol] | several | - | Eggerthella_lenta_AN51LG.CDS.1770 or Eggerthella_lenta_AN51LG.CDS.1770_CDS | -
BTNabc: Biotin transport via ABC system | ATP [cytosol] + Biotin [extracellular space] + H2O [cytosol] => ADP [cytosol] + Biotin [cytosol] + H+ [cytosol] + phosphate [cytosol] | several | - | Eggerthella_lenta_AN51LG.CDS.1266_CDS or Eggerthella_lenta_AN51LG.CDS.1266 | -
BZAMt2r: Benzamide transport via proton symport | Benzamide [extracellular space] + H+ [extracellular space] <=> Benzamide [cytosol] + H+ [cytosol] | several | - | - | -
BZte: beta-glucuronidase reaction product export Benzoate | benzoate [cytosol] => benzoate [extracellular space] | several | - | - | -
CAt4i: Calcium transport via proton antiport, irreversible | calcium(2+) [extracellular space] + H+ [cytosol] => calcium(2+) [cytosol] + H+ [extracellular space] | several | - | - | -
CBL1abc: Cob(1)alamin transport via ABC system | ATP [cytosol] + Cob(I)alamin [extracellular space] + H2O [cytosol] => ADP [cytosol] + Cob(I)alamin [cytosol] + H+ [cytosol] + phosphate [cytosol] | several | 3.6.3.33 | unknown genes and (Eggerthella_lenta_AN51LG.CDS.2844_CDS or Eggerthella_lenta_AN51LG.CDS.2844) and unknown gene | -
CBL2abc: Cob(II)alamin transport via ABC system | ATP [cytosol] + Cob(II)alamin [extracellular space] + H2O [cytosol] => ADP [cytosol] + Cob(II)alamin [cytosol] + H+ [cytosol] + phosphate [cytosol] | several | - | (Eggerthella_lenta_AN51LG.CDS.2844_CDS or Eggerthella_lenta_AN51LG.CDS.2844) and unknown genes | -
CD2abc1: cadmium transport out via ABC system | ATP [cytosol] + Cadmium [cytosol] + H2O [cytosol] => ADP [cytosol] + Cadmium [extracellular space] + H+ [cytosol] + phosphate [cytosol] | several | 3.6.3.3, 3.6.3.46 | Eggerthella_lenta_AN51LG.CDS.49 or Eggerthella_lenta_AN51LG.CDS.41 or Eggerthella_lenta_AN51LG.CDS.49_CDS or Eggerthella_lenta_AN51LG.CDS.2820 or Eggerthella_lenta_AN51LG.CDS.41_CDS or Eggerthella_lenta_AN51LG.CDS.2820_CDS | -
CGLYabc: L-cysteinylglycine transport via ABC system | ATP [cytosol] + L-cysteinylglycine [extracellular space] + H2O [cytosol] => ADP [cytosol] + L-cysteinylglycine [cytosol] + H+ [cytosol] + phosphate [cytosol] | several | - | (Eggerthella_lenta_AN51LG.CDS.374 or Eggerthella_lenta_AN51LG.CDS.1631_CDS or Eggerthella_lenta_AN51LG.CDS.1631 or Eggerthella_lenta_AN51LG.CDS.374_CDS) or (Eggerthella_lenta_AN51LG.CDS.372 or Eggerthella_lenta_AN51LG.CDS.372_CDS) or (Eggerthella_lenta_AN51LG.CDS.373 or Eggerthella_lenta_AN51LG.CDS.373_CDS) or (Eggerthella_lenta_AN51LG.CDS.1576 or Eggerthella_lenta_AN51LG.CDS.1576_CDS) or (Eggerthella_lenta_AN51LG.CDS.370_CDS or Eggerthella_lenta_AN51LG.CDS.370) | -
CHLabc: choline transport via ABC system | ATP [cytosol] + Choline [extracellular space] + H2O [cytosol] => ADP [cytosol] + Choline [cytosol] + H+ [cytosol] + phosphate [cytosol] | several | - | (Eggerthella_lenta_AN51LG.CDS.3050_CDS or Eggerthella_lenta_AN51LG.CDS.3050) and unknown genes | -
CHOLabc: Choline ABC transport | ATP [cytosol] + Choline sulfate [extracellular space] + H2O [cytosol] => ADP [cytosol] + Choline sulfate [cytosol] + H+ [cytosol] + phosphate [cytosol] | several | - | unknown gene and (Eggerthella_lenta_AN51LG.CDS.3050 or Eggerthella_lenta_AN51LG.CDS.3050_CDS) and unknown genes | -
CO2t: CO2 Transporter via Diffusion | CO2 [extracellular space] <=> CO2 [cytosol] | several | - | - | -
COBALTt5: cobalt transport in/out via permease (no H+) | Co2+ [cytosol] <=> Co2+ [extracellular space] | several | - | Eggerthella_lenta_AN51LG.CDS.2231_CDS or Eggerthella_lenta_AN51LG.CDS.2231 | -
CRNabc: L-carnitine transport via ABC system | ATP [cytosol] + L-Carnitine [extracellular space] + H2O [cytosol] => ADP [cytosol] + L-Carnitine [cytosol] + H+ [cytosol] + phosphate [cytosol] | several | - | (Eggerthella_lenta_AN51LG.CDS.3050_CDS or Eggerthella_lenta_AN51LG.CDS.3050) and unknown genes | -
CSNt2: cytosine transport in via proton symport | cytosine [extracellular space] + H+ [extracellular space] => cytosine [cytosol] + H+ [cytosol] | several | - | Eggerthella_lenta_AN51LG.CDS.1812 or Eggerthella_lenta_AN51LG.CDS.799_CDS or Eggerthella_lenta_AN51LG.CDS.1812_CDS or Eggerthella_lenta_AN51LG.CDS.799 | -
DAPabc: M-diaminopimelic acid ABC transport | meso-2,6-Diaminoheptanedioate [extracellular space] + ATP [cytosol] + H2O [cytosol] => meso-2,6-Diaminoheptanedioate [cytosol] + ADP [cytosol] + H+ [cytosol] + phosphate [cytosol] | several | - | - | -
FE2abc: iron (II) transport via ABC system | ATP [cytosol] + Fe2+ [extracellular space] + H2O [cytosol] => ADP [cytosol] + Fe2+ [cytosol] + H+ [cytosol] + phosphate [cytosol] | several | - | Eggerthella_lenta_AN51LG.CDS.657_CDS or Eggerthella_lenta_AN51LG.CDS.2108_CDS or Eggerthella_lenta_AN51LG.CDS.2777 or Eggerthella_lenta_AN51LG.CDS.2777_CDS or Eggerthella_lenta_AN51LG.CDS.657 or Eggerthella_lenta_AN51LG.CDS.2108 | -
FE3abc: iron (III) transport via ABC system | ATP [cytosol] + Fe3+ [extracellular space] + H2O [cytosol] => ADP [cytosol] + Fe3+ [cytosol] + H+ [cytosol] + phosphate [cytosol] | several | 3.6.3.30 | - | -
FOLt: Folate Transport via Proton Symport | Folate [extracellular space] + H+ [extracellular space] <=> Folate [cytosol] + H+ [cytosol] | several | - | - | -
FORt2r: formate transport in via proton symport | Formate [extracellular space] + H+ [extracellular space] <=> Formate [cytosol] + H+ [cytosol] | several | - | Eggerthella_lenta_AN51LG.CDS.955_CDS or Eggerthella_lenta_AN51LG.CDS.955 | -
FUMt2: fumarate irreversible transport via symport | Fumarate [extracellular space] + H+ [extracellular space] => Fumarate [cytosol] + H+ [cytosol] | several | - | - | -
GLNabc: L-glutamine transport via ABC system | ATP [cytosol] + L-glutamine [extracellular space] + H2O [cytosol] => ADP [cytosol] + L-glutamine [cytosol] + H+ [cytosol] + phosphate [cytosol] | several | 3.6.3.21 | unknown genes and (Eggerthella_lenta_AN51LG.CDS.786_CDS or Eggerthella_lenta_AN51LG.CDS.786) | -
GLUABUTt7: 4-aminobutyrate/glutamate antiport | 4-Aminobutanoate [cytosol] + L-glutamate [extracellular space] <=> 4-Aminobutanoate [extracellular space] + L-glutamate [cytosol] | several | - | Eggerthella_lenta_AN51LG.CDS.3019_CDS or Eggerthella_lenta_AN51LG.CDS.3019 | -
GLYASNabc: Glycyl-L-asparagine transport via ABC system | ATP [cytosol] + Glycyl-L-asparagine [extracellular space] + H2O [cytosol] => ADP [cytosol] + Glycyl-L-asparagine [cytosol] + H+ [cytosol] + phosphate [cytosol] | several | - | (Eggerthella_lenta_AN51LG.CDS.374 or Eggerthella_lenta_AN51LG.CDS.374_CDS or Eggerthella_lenta_AN51LG.CDS.1631_CDS or Eggerthella_lenta_AN51LG.CDS.1631) or (Eggerthella_lenta_AN51LG.CDS.372 or Eggerthella_lenta_AN51LG.CDS.372_CDS) or (Eggerthella_lenta_AN51LG.CDS.373 or Eggerthella_lenta_AN51LG.CDS.373_CDS) or (Eggerthella_lenta_AN51LG.CDS.1576 or Eggerthella_lenta_AN51LG.CDS.1576_CDS) or (Eggerthella_lenta_AN51LG.CDS.370 or Eggerthella_lenta_AN51LG.CDS.370_CDS) | -
GLYASPabc: Glycyl-L-aspartate transport via ABC system | ATP [cytosol] + Glycyl-L-aspartate [extracellular space] + H2O [cytosol] => ADP [cytosol] + Glycyl-L-aspartate [cytosol] + H+ [cytosol] + phosphate [cytosol] | several | - | (Eggerthella_lenta_AN51LG.CDS.374_CDS or Eggerthella_lenta_AN51LG.CDS.1631_CDS or Eggerthella_lenta_AN51LG.CDS.1631 or Eggerthella_lenta_AN51LG.CDS.374) or (Eggerthella_lenta_AN51LG.CDS.372_CDS or Eggerthella_lenta_AN51LG.CDS.372) or (Eggerthella_lenta_AN51LG.CDS.373_CDS or Eggerthella_lenta_AN51LG.CDS.373) or (Eggerthella_lenta_AN51LG.CDS.1576_CDS or Eggerthella_lenta_AN51LG.CDS.1576) or (Eggerthella_lenta_AN51LG.CDS.370 or Eggerthella_lenta_AN51LG.CDS.370_CDS) | -
GLYC3Pabc: sn-Glycerol 3-phosphate transport via ABC system | ATP [cytosol] + Glycerol 3-phosphate [extracellular space] + H2O [cytosol] => ADP [cytosol] + Glycerol 3-phosphate [cytosol] + H+ [cytosol] + phosphate [cytosol] | several | 3.6.3.20 | Eggerthella_lenta_AN51LG.CDS.711_CDS or Eggerthella_lenta_AN51LG.CDS.711 | -
GLYCYSabc: Gly-Cys ABC transporter | ATP [cytosol] + Gly-Cys [extracellular space] + H2O [cytosol] => ADP [cytosol] + Gly-Cys [cytosol] + H+ [cytosol] + phosphate [cytosol] | several | - | (Eggerthella_lenta_AN51LG.CDS.1631 or Eggerthella_lenta_AN51LG.CDS.1631_CDS or Eggerthella_lenta_AN51LG.CDS.374_CDS or Eggerthella_lenta_AN51LG.CDS.374) or (Eggerthella_lenta_AN51LG.CDS.372 or Eggerthella_lenta_AN51LG.CDS.372_CDS) or (Eggerthella_lenta_AN51LG.CDS.373 or Eggerthella_lenta_AN51LG.CDS.373_CDS) or (Eggerthella_lenta_AN51LG.CDS.1576_CDS or Eggerthella_lenta_AN51LG.CDS.1576) or (Eggerthella_lenta_AN51LG.CDS.370 or Eggerthella_lenta_AN51LG.CDS.370_CDS) | -
GLYGLNabc: Glycyl-L-glutamine transport via ABC system | ATP [cytosol] + Glycyl-L-glutamine [extracellular space] + H2O [cytosol] => ADP [cytosol] + Glycyl-L-glutamine [cytosol] + H+ [cytosol] + phosphate [cytosol] | several | - | (Eggerthella_lenta_AN51LG.CDS.1631_CDS or Eggerthella_lenta_AN51LG.CDS.1631 or Eggerthella_lenta_AN51LG.CDS.374_CDS or Eggerthella_lenta_AN51LG.CDS.374) or (Eggerthella_lenta_AN51LG.CDS.372 or Eggerthella_lenta_AN51LG.CDS.372_CDS) or (Eggerthella_lenta_AN51LG.CDS.373_CDS or Eggerthella_lenta_AN51LG.CDS.373) or (Eggerthella_lenta_AN51LG.CDS.1576 or Eggerthella_lenta_AN51LG.CDS.1576_CDS) or (Eggerthella_lenta_AN51LG.CDS.370 or Eggerthella_lenta_AN51LG.CDS.370_CDS) | -
GLYGLUabc: Glycyl-L-glutamate transport via ABC system | ATP [cytosol] + Glycyl-L-glutamate [extracellular space] + H2O [cytosol] => ADP [cytosol] + Glycyl-L-glutamate [cytosol] + H+ [cytosol] + phosphate [cytosol] | several | - | (Eggerthella_lenta_AN51LG.CDS.374 or Eggerthella_lenta_AN51LG.CDS.1631 or Eggerthella_lenta_AN51LG.CDS.1631_CDS or Eggerthella_lenta_AN51LG.CDS.374_CDS) or (Eggerthella_lenta_AN51LG.CDS.372_CDS or Eggerthella_lenta_AN51LG.CDS.372) or (Eggerthella_lenta_AN51LG.CDS.373 or Eggerthella_lenta_AN51LG.CDS.373_CDS) or (Eggerthella_lenta_AN51LG.CDS.1576 or Eggerthella_lenta_AN51LG.CDS.1576_CDS) or (Eggerthella_lenta_AN51LG.CDS.370_CDS or Eggerthella_lenta_AN51LG.CDS.370) | -
GLYLEUPEPT1tc: Transport of Glycylleucine by the Apical Pept1 Amino Acid Transporters | Glycylleucine [extracellular space] + H+ [extracellular space] => Glycylleucine [cytosol] + H+ [cytosol] | several | - | (Eggerthella_lenta_AN51LG.CDS.1631_CDS or Eggerthella_lenta_AN51LG.CDS.374_CDS or Eggerthella_lenta_AN51LG.CDS.1631 or Eggerthella_lenta_AN51LG.CDS.374) or (Eggerthella_lenta_AN51LG.CDS.372 or Eggerthella_lenta_AN51LG.CDS.372_CDS) or (Eggerthella_lenta_AN51LG.CDS.373 or Eggerthella_lenta_AN51LG.CDS.373_CDS) or (Eggerthella_lenta_AN51LG.CDS.1576_CDS or Eggerthella_lenta_AN51LG.CDS.1576) or (Eggerthella_lenta_AN51LG.CDS.370 or Eggerthella_lenta_AN51LG.CDS.370_CDS) | -
GLYMETabc: Glycyl-L-methionine transport via ABC system | ATP [cytosol] + Glycyl-L-methionine [extracellular space] + H2O [cytosol] => ADP [cytosol] + Glycyl-L-methionine [cytosol] + H+ [cytosol] + phosphate [cytosol] | several | - | (Eggerthella_lenta_AN51LG.CDS.1631_CDS or Eggerthella_lenta_AN51LG.CDS.1631 or Eggerthella_lenta_AN51LG.CDS.374_CDS or Eggerthella_lenta_AN51LG.CDS.374) or (Eggerthella_lenta_AN51LG.CDS.372_CDS or Eggerthella_lenta_AN51LG.CDS.372) or (Eggerthella_lenta_AN51LG.CDS.373 or Eggerthella_lenta_AN51LG.CDS.373_CDS) or (Eggerthella_lenta_AN51LG.CDS.1576_CDS or Eggerthella_lenta_AN51LG.CDS.1576) or (Eggerthella_lenta_AN51LG.CDS.370 or Eggerthella_lenta_AN51LG.CDS.370_CDS) | -
GLYPHEabc: Glycyl-L-phenylalanine transport via ABC system | ATP [cytosol] + Glycylphenylalanine [extracellular space] + H2O [cytosol] => ADP [cytosol] + Glycylphenylalanine [cytosol] + H+ [cytosol] + phosphate [cytosol] | several | - | (Eggerthella_lenta_AN51LG.CDS.374 or Eggerthella_lenta_AN51LG.CDS.1631_CDS or Eggerthella_lenta_AN51LG.CDS.374_CDS or Eggerthella_lenta_AN51LG.CDS.1631) or (Eggerthella_lenta_AN51LG.CDS.372_CDS or Eggerthella_lenta_AN51LG.CDS.372) or (Eggerthella_lenta_AN51LG.CDS.373 or Eggerthella_lenta_AN51LG.CDS.373_CDS) or (Eggerthella_lenta_AN51LG.CDS.1576 or Eggerthella_lenta_AN51LG.CDS.1576_CDS) or (Eggerthella_lenta_AN51LG.CDS.370_CDS or Eggerthella_lenta_AN51LG.CDS.370) | -
GLYPROabc: Glycyl-L-proline transport via ABC system | ATP [cytosol] + Glycylproline [extracellular space] + H2O [cytosol] => ADP [cytosol] + Glycylproline [cytosol] + H+ [cytosol] + phosphate [cytosol] | several | - | (Eggerthella_lenta_AN51LG.CDS.374 or Eggerthella_lenta_AN51LG.CDS.1631 or Eggerthella_lenta_AN51LG.CDS.1631_CDS or Eggerthella_lenta_AN51LG.CDS.374_CDS) or (Eggerthella_lenta_AN51LG.CDS.372_CDS or Eggerthella_lenta_AN51LG.CDS.372) or (Eggerthella_lenta_AN51LG.CDS.373 or Eggerthella_lenta_AN51LG.CDS.373_CDS) or (Eggerthella_lenta_AN51LG.CDS.1576_CDS or Eggerthella_lenta_AN51LG.CDS.1576) or (Eggerthella_lenta_AN51LG.CDS.370 or Eggerthella_lenta_AN51LG.CDS.370_CDS) | -
GLYTYRabc: Glycyl-L-tyrosine transport via ABC system | ATP [cytosol] + Glycyl-L-tyrosine [extracellular space] + H2O [cytosol] => ADP [cytosol] + Glycyl-L-tyrosine [cytosol] + H+ [cytosol] + phosphate [cytosol] | several | - | (Eggerthella_lenta_AN51LG.CDS.1631_CDS or Eggerthella_lenta_AN51LG.CDS.1631 or Eggerthella_lenta_AN51LG.CDS.374_CDS or Eggerthella_lenta_AN51LG.CDS.374) or (Eggerthella_lenta_AN51LG.CDS.372_CDS or Eggerthella_lenta_AN51LG.CDS.372) or (Eggerthella_lenta_AN51LG.CDS.373 or Eggerthella_lenta_AN51LG.CDS.373_CDS) or (Eggerthella_lenta_AN51LG.CDS.1576_CDS or Eggerthella_lenta_AN51LG.CDS.1576) or (Eggerthella_lenta_AN51LG.CDS.370_CDS or Eggerthella_lenta_AN51LG.CDS.370) | -
H2Ot: H2O Transport via Diffusion | H2O [extracellular space] <=> H2O [cytosol] | several | - | - | -
H2td: hydrogen transport | Hydrogen [cytosol] <=> Hydrogen [extracellular space] | several | - | - | -
HEMEti: Heme transport via ABC system | ATP [cytosol] + H2O [cytosol] + Protoheme [extracellular space] => ADP [cytosol] + H+ [cytosol] + Protoheme [cytosol] + phosphate [cytosol] | several | 3.6.3.41 | - | -
HG2abc: Mercury (Hg+2) ABC transporter | ATP [cytosol] + H2O [cytosol] + Hg2+ [cytosol] => ADP [cytosol] + H+ [cytosol] + Hg2+ [extracellular space] + phosphate [cytosol] | several | - | Eggerthella_lenta_AN51LG.CDS.2820 or Eggerthella_lenta_AN51LG.CDS.2820_CDS or Eggerthella_lenta_AN51LG.CDS.41_CDS or Eggerthella_lenta_AN51LG.CDS.49 or Eggerthella_lenta_AN51LG.CDS.41 or Eggerthella_lenta_AN51LG.CDS.49_CDS | -
HYXNt: Hypoxanthine Transport | Hypoxanthine [extracellular space] <=> Hypoxanthine [cytosol] | several | - | Eggerthella_lenta_AN51LG.CDS.1525 or Eggerthella_lenta_AN51LG.CDS.1525_CDS | -
ILEt2r: L-isoleucine reversible transport via proton symport | H+ [extracellular space] + L-isoleucine [extracellular space] <=> H+ [cytosol] + L-isoleucine [cytosol] | several | - | Eggerthella_lenta_AN51LG.CDS.108_CDS or Eggerthella_lenta_AN51LG.CDS.108 | -
LEUt2r: L-leucine reversible transport via proton symport | H+ [extracellular space] + L-leucine [extracellular space] <=> H+ [cytosol] + L-leucine [cytosol] | several | - | Eggerthella_lenta_AN51LG.CDS.108 or Eggerthella_lenta_AN51LG.CDS.108_CDS | -
L_LACt2r: L-Lactate Reversible Transport via Proton Symport | H+ [extracellular space] + L-lactate [extracellular space] <=> H+ [cytosol] + L-lactate [cytosol] | several | - | - | -
METALAabc: L-methionyl-L-alanine transport via ABC system | ATP [cytosol] + H2O [cytosol] + L-methionyl-L-alanine [extracellular space] => ADP [cytosol] + H+ [cytosol] + L-methionyl-L-alanine [cytosol] + phosphate [cytosol] | several | - | (Eggerthella_lenta_AN51LG.CDS.374 or Eggerthella_lenta_AN51LG.CDS.374_CDS or Eggerthella_lenta_AN51LG.CDS.1631_CDS or Eggerthella_lenta_AN51LG.CDS.1631) or (Eggerthella_lenta_AN51LG.CDS.372_CDS or Eggerthella_lenta_AN51LG.CDS.372) or (Eggerthella_lenta_AN51LG.CDS.373_CDS or Eggerthella_lenta_AN51LG.CDS.373) or (Eggerthella_lenta_AN51LG.CDS.1576 or Eggerthella_lenta_AN51LG.CDS.1576_CDS) or (Eggerthella_lenta_AN51LG.CDS.370 or Eggerthella_lenta_AN51LG.CDS.370_CDS) | -
METDabc: D-methionine transport via ABC system | ATP [cytosol] + H2O [cytosol] + D-Methionine [extracellular space] => ADP [cytosol] + H+ [cytosol] + D-Methionine [cytosol] + phosphate [cytosol] | several | - | (Eggerthella_lenta_AN51LG.CDS.1414 or Eggerthella_lenta_AN51LG.CDS.1414_CDS) and unknown gene and (Eggerthella_lenta_AN51LG.CDS.1412 or Eggerthella_lenta_AN51LG.CDS.1412_CDS) | -
METSOX1abc: L-methionine S-oxide transport via ABC system | ATP [cytosol] + H2O [cytosol] + L-Methionine Sulfoxide [extracellular space] => ADP [cytosol] + H+ [cytosol] + L-Methionine Sulfoxide [cytosol] + phosphate [cytosol] | several | - | (Eggerthella_lenta_AN51LG.CDS.1412_CDS or Eggerthella_lenta_AN51LG.CDS.1412) and (Eggerthella_lenta_AN51LG.CDS.1414 or Eggerthella_lenta_AN51LG.CDS.1414_CDS) and unknown gene | -
METSOX2abc: L-methionine R-oxide transport via ABC system | ATP [cytosol] + H2O [cytosol] + L-methionine-R-sulfoxide [extracellular space] => ADP [cytosol] + H+ [cytosol] + L-methionine-R-sulfoxide [cytosol] + phosphate [cytosol] | several | - | (Eggerthella_lenta_AN51LG.CDS.1414 or Eggerthella_lenta_AN51LG.CDS.1414_CDS) and unknown gene and (Eggerthella_lenta_AN51LG.CDS.1412 or Eggerthella_lenta_AN51LG.CDS.1412_CDS) | -
METabc: L-methionine transport via ABC system | ATP [cytosol] + H2O [cytosol] + L-methionine [extracellular space] => ADP [cytosol] + H+ [cytosol] + L-methionine [cytosol] + phosphate [cytosol] | several | - | (Eggerthella_lenta_AN51LG.CDS.1414 or Eggerthella_lenta_AN51LG.CDS.1414_CDS) and unknown gene and (Eggerthella_lenta_AN51LG.CDS.1412_CDS or Eggerthella_lenta_AN51LG.CDS.1412) | -
MK8t: Menaquinone Secretion/ Uptake (Menaquinone 8) | Menaquinone 8 [cytosol] <=> Menaquinone 8 [extracellular space] | several | - | - | -
MNt2: manganese transport in via proton symport | H+ [extracellular space] + Mn2+ [extracellular space] => H+ [cytosol] + Mn2+ [cytosol] | several | - | Eggerthella_lenta_AN51LG.CDS.3108 or Eggerthella_lenta_AN51LG.CDS.3108_CDS or Eggerthella_lenta_AN51LG.CDS.2557_CDS or Eggerthella_lenta_AN51LG.CDS.2557 | -
MQN7te: Menaquinone 7 secretion | Menaquinone 7 [cytosol] => Menaquinone 7 [extracellular space] | several | - | - | -
NAt3_1: Sodium Proton Antiporter (H:Na Is 1:1) | H+ [extracellular space] + Sodium [cytosol] <=> H+ [cytosol] + Sodium [extracellular space] | several | - | (Eggerthella_lenta_AN51LG.CDS.2218_CDS or Eggerthella_lenta_AN51LG.CDS.2995 or Eggerthella_lenta_AN51LG.CDS.2218 or Eggerthella_lenta_AN51LG.CDS.2995_CDS) or (Eggerthella_lenta_AN51LG.CDS.2500 or Eggerthella_lenta_AN51LG.CDS.2916 or Eggerthella_lenta_AN51LG.CDS.1869 or Eggerthella_lenta_AN51LG.CDS.2500_CDS or Eggerthella_lenta_AN51LG.CDS.1869_CDS or Eggerthella_lenta_AN51LG.CDS.2916_CDS) or (unknown gene and (Eggerthella_lenta_AN51LG.CDS.1869_CDS or Eggerthella_lenta_AN51LG.CDS.2916_CDS or Eggerthella_lenta_AN51LG.CDS.1869 or Eggerthella_lenta_AN51LG.CDS.2500_CDS or Eggerthella_lenta_AN51LG.CDS.2916 or Eggerthella_lenta_AN51LG.CDS.2500)) | -
NH4tb: Transport of Ammonium ion | Ammonium [extracellular space] <=> Ammonium [cytosol] | several | 3.2.1.18 | - | -
NMNP: NMN permease | NMN [extracellular space] => NMN [cytosol] | several | - | - | -
NO2t2: nitrite transport in via proton symport, irreversible | H+ [extracellular space] + Nitrite [extracellular space] => H+ [cytosol] + Nitrite [cytosol] | several | - | Eggerthella_lenta_AN51LG.CDS.2677 or Eggerthella_lenta_AN51LG.CDS.2677_CDS | -
NO3t2: nitrate transport in via proton symport | H+ [extracellular space] + Nitrate [extracellular space] => H+ [cytosol] + Nitrate [cytosol] | several | - | Eggerthella_lenta_AN51LG.CDS.2677 or Eggerthella_lenta_AN51LG.CDS.2677_CDS | -
O2t5i: O2 transport in via diffusion | O2 [extracellular space] => O2 [cytosol] | several | - | - | -
OCDCAt2: Octadecanoate transport via proton symport | H+ [extracellular space] + octadecanoate (n-C18:0) [extracellular space] => H+ [cytosol] + octadecanoate (n-C18:0) [cytosol] | several | - | - | -
PBt: Lead (Pb+2) ABC transporter | ATP [cytosol] + H2O [cytosol] + Lead [cytosol] => ADP [cytosol] + H+ [cytosol] + Lead [extracellular space] + phosphate [cytosol] | several | - | Eggerthella_lenta_AN51LG.CDS.41 or Eggerthella_lenta_AN51LG.CDS.49 or Eggerthella_lenta_AN51LG.CDS.49_CDS or Eggerthella_lenta_AN51LG.CDS.2820 or Eggerthella_lenta_AN51LG.CDS.41_CDS or Eggerthella_lenta_AN51LG.CDS.2820_CDS | -
PHEt2r: L-phenylalanine reversible transport via proton symport | H+ [extracellular space] + L-phenylalanine [extracellular space] <=> H+ [cytosol] + L-phenylalanine [cytosol] | several | - | - | -
PIabc: phosphate transport via ABC system | ATP [cytosol] + H2O [cytosol] + phosphate [extracellular space] => ADP [cytosol] + H+ [cytosol] + 2 phosphate [cytosol] | several | 3.6.3.27 | (Eggerthella_lenta_AN51LG.CDS.2394 or Eggerthella_lenta_AN51LG.CDS.2394_CDS) and (Eggerthella_lenta_AN51LG.CDS.2395_CDS or Eggerthella_lenta_AN51LG.CDS.2395) and (Eggerthella_lenta_AN51LG.CDS.2392 or Eggerthella_lenta_AN51LG.CDS.2392_CDS) and (Eggerthella_lenta_AN51LG.CDS.2393_CDS or Eggerthella_lenta_AN51LG.CDS.2393) | -
PIt6bi: PIt6b irreversible | H+ [extracellular space] + phosphate [extracellular space] => H+ [cytosol] + phosphate [cytosol] | several | - | Eggerthella_lenta_AN51LG.CDS.1534 or Eggerthella_lenta_AN51LG.CDS.2678_CDS or Eggerthella_lenta_AN51LG.CDS.1534_CDS or Eggerthella_lenta_AN51LG.CDS.2678 | -
PIt7ir | 3 Sodium [extracellular space] + phosphate [extracellular space] => 3 Sodium [cytosol] + phosphate [cytosol] | several | - | Eggerthella_lenta_AN51LG.CDS.1751 or Eggerthella_lenta_AN51LG.CDS.1751_CDS | -
PNTOt4: Pantothenate sodium symporter | Sodium [extracellular space] + (R)-Pantothenate [extracellular space] => Sodium [cytosol] + (R)-Pantothenate [cytosol] | several | - | Eggerthella_lenta_AN51LG.CDS.2546 or Eggerthella_lenta_AN51LG.CDS.2546_CDS | -
PPIt2e: Diphosphate export via proton symport | H+ [cytosol] + Diphosphate [cytosol] => H+ [extracellular space] + Diphosphate [extracellular space] | several | - | Eggerthella_lenta_AN51LG.CDS.1534 or Eggerthella_lenta_AN51LG.CDS.2678 or Eggerthella_lenta_AN51LG.CDS.1534_CDS or Eggerthella_lenta_AN51LG.CDS.2678_CDS | -
PROt4r: proline transporter | Sodium [extracellular space] + L-proline [extracellular space] <=> Sodium [cytosol] + L-proline [cytosol] | several | - | (Eggerthella_lenta_AN51LG.CDS.1871_CDS or Eggerthella_lenta_AN51LG.CDS.1871) or (Eggerthella_lenta_AN51LG.CDS.1645 or Eggerthella_lenta_AN51LG.CDS.1645_CDS) | -
RIBFLVt2r: riboflavin transport in via proton symport reversible | H+ [extracellular space] + Riboflavin [extracellular space] <=> H+ [cytosol] + Riboflavin [cytosol] | several | - | Eggerthella_lenta_AN51LG.CDS.2257 or Eggerthella_lenta_AN51LG.CDS.2257_CDS or Eggerthella_lenta_AN51LG.CDS.1690_CDS or Eggerthella_lenta_AN51LG.CDS.1690 | -
SERt2r: L-serine reversible transport via proton symport | H+ [extracellular space] + L-serine [extracellular space] <=> H+ [cytosol] + L-serine [cytosol] | several | - | - | -
SHEMEabc: Siroheme transport via ABC system | ATP [cytosol] + H2O [cytosol] + Siroheme [extracellular space] => ADP [cytosol] + H+ [cytosol] + phosphate [cytosol] + Siroheme [cytosol] | several | - | - | -
SO4t2: sulfate transport in via proton symport | H+ [extracellular space] + sulfate [extracellular space] <=> H+ [cytosol] + sulfate [cytosol] | several | - | Eggerthella_lenta_AN51LG.CDS.80_CDS or Eggerthella_lenta_AN51LG.CDS.80 | -
SPMDabc: spermidine transport via ABC system | ATP [cytosol] + H2O [cytosol] + Spermidine [extracellular space] => ADP [cytosol] + H+ [cytosol] + phosphate [cytosol] + Spermidine [cytosol] | several | 3.6.3.31 | - | -
SUCCt2r: succinate transport via proton symport | H+ [extracellular space] + Succinate [extracellular space] <=> H+ [cytosol] + Succinate [cytosol] | several | - | - | -
THMt3: Thiamine Transport in via Proton Antiport | H+ [cytosol] + Thiamin [extracellular space] <=> H+ [extracellular space] + Thiamin [cytosol] | several | - | Eggerthella_lenta_AN51LG.CDS.1812 or Eggerthella_lenta_AN51LG.CDS.799_CDS or Eggerthella_lenta_AN51LG.CDS.1812_CDS or Eggerthella_lenta_AN51LG.CDS.799 | -
TRPt2r: L-tryptophan reversible transport via proton symport | H+ [extracellular space] + L-tryptophan [extracellular space] <=> H+ [cytosol] + L-tryptophan [cytosol] | several | - | - | -
TYRt2r: L-tyrosine reversible transport via proton symport | H+ [extracellular space] + L-tyrosine [extracellular space] <=> H+ [cytosol] + L-tyrosine [cytosol] | several | - | - | -
URAt2: uracil transport in via proton symport | H+ [extracellular space] + uracil [extracellular space] => H+ [cytosol] + uracil [cytosol] | several | - | (Eggerthella_lenta_AN51LG.CDS.1812 or Eggerthella_lenta_AN51LG.CDS.1812_CDS or Eggerthella_lenta_AN51LG.CDS.799_CDS or Eggerthella_lenta_AN51LG.CDS.799) or (Eggerthella_lenta_AN51LG.CDS.655_CDS or Eggerthella_lenta_AN51LG.CDS.655) | -
VALt2r: L-valine reversible transport via proton symport | H+ [extracellular space] + L-valine [extracellular space] <=> H+ [cytosol] + L-valine [cytosol] | several | - | Eggerthella_lenta_AN51LG.CDS.108 or Eggerthella_lenta_AN51LG.CDS.108_CDS | -
XANt2: xanthine transport in via proton symport | H+ [extracellular space] + Xanthine [extracellular space] => H+ [cytosol] + Xanthine [cytosol] | several | - | Eggerthella_lenta_AN51LG.CDS.3007_CDS or Eggerthella_lenta_AN51LG.CDS.3007 | -
r2137: Major Facilitator(MFS) TCDB:2.A.1.14.6 | Chloride [extracellular space] <=> Chloride [cytosol] | several | - | Eggerthella_lenta_AN51LG.CDS.1118 or Eggerthella_lenta_AN51LG.CDS.1118_CDS | -
Cuabc: Copper transport via ABC system | ATP [cytosol] + Cu2+ [extracellular space] + H2O [cytosol] => ADP [cytosol] + Cu2+ [cytosol] + H+ [cytosol] + phosphate [cytosol] | several | 3.6.3.4 | Eggerthella_lenta_AN51LG.CDS.41 or Eggerthella_lenta_AN51LG.CDS.49 or Eggerthella_lenta_AN51LG.CDS.49_CDS or Eggerthella_lenta_AN51LG.CDS.2820 or Eggerthella_lenta_AN51LG.CDS.41_CDS or Eggerthella_lenta_AN51LG.CDS.2820_CDS | -
Cut1: Copper export via ATPase | ATP [cytosol] + Cu2+ [cytosol] + H2O [cytosol] => ADP [cytosol] + Cu2+ [extracellular space] + H+ [cytosol] + phosphate [cytosol] | several | 3.6.3, 3.6.3.4 | Eggerthella_lenta_AN51LG.CDS.2820 or Eggerthella_lenta_AN51LG.CDS.2820_CDS or Eggerthella_lenta_AN51LG.CDS.41_CDS or Eggerthella_lenta_AN51LG.CDS.49 or Eggerthella_lenta_AN51LG.CDS.41 or Eggerthella_lenta_AN51LG.CDS.49_CDS | -
HKt: H+/K+ Gastric/Non-Gastric P-ATPase And ABC ATPase | ATP [cytosol] + H2O [cytosol] + potassium [extracellular space] => ADP [cytosol] + H+ [extracellular space] + potassium [cytosol] + phosphate [cytosol] | several | 3.6.3.10, 3.6.3.12 | (Eggerthella_lenta_AN51LG.CDS.1223 or Eggerthella_lenta_AN51LG.CDS.1223_CDS) or (Eggerthella_lenta_AN51LG.CDS.1224_CDS or Eggerthella_lenta_AN51LG.CDS.1224) or (Eggerthella_lenta_AN51LG.CDS.1222_CDS or Eggerthella_lenta_AN51LG.CDS.1222) | -
Kt1r: potassium transport via uniport reversible (facilitated diffusion) | potassium [extracellular space] <=> potassium [cytosol] | several | - | - | -
Kt3: potassium proton antiporter irreversible | H+ [extracellular space] + potassium [cytosol] => H+ [cytosol] + potassium [extracellular space] | several | - | (Eggerthella_lenta_AN51LG.CDS.1809 or Eggerthella_lenta_AN51LG.CDS.1809_CDS) or (Eggerthella_lenta_AN51LG.CDS.2054 or Eggerthella_lenta_AN51LG.CDS.2054_CDS or Eggerthella_lenta_AN51LG.CDS.2055 or Eggerthella_lenta_AN51LG.CDS.2055_CDS) | -
ZN2t4: Zinc transport out via antiport | H+ [extracellular space] + potassium [extracellular space] + Zinc [cytosol] <=> H+ [cytosol] + potassium [cytosol] + Zinc [extracellular space] | several | - | - | -
MG2abc: magnesium transport via ABC system | ATP [cytosol] + H2O [cytosol] + magnesium [extracellular space] => ADP [cytosol] + H+ [cytosol] + magnesium [cytosol] + phosphate [cytosol] | several | 3.6.3.2 | - | -
MGt5: magnesium transport in/out via permease (no H+) | magnesium [cytosol] <=> magnesium [extracellular space] | several | - | Eggerthella_lenta_AN51LG.CDS.2231_CDS or Eggerthella_lenta_AN51LG.CDS.2231 | -